A KEGG organism pathway
Organism: Dysgonomonas sp. HDW5A (Prokaryotes > Bacteria > Bacteroidota > Dysgonomonas)
Projected from a reference pathway through KEGG orthologs, so not all of it need apply to this organism.

Reaction sequence 1
1) Phosphatidate => CDP-diacylglycerol. CTP + Phosphatidate <=> Diphosphate + CDP-diacylglycerol (R01799, EC 2.7.7.41). Catalysed by phosphatidate cytidylyltransferase: G7050_04395.
2) CDP-diacylglycerol => Phosphatidylserine. CDP-diacylglycerol + L-Serine <=> CMP + Phosphatidylserine (R01800, EC 2.7.8.8). Catalysed by CDP-diacylglycerol---serine O-phosphatidyltransferase: G7050_09585.
3) Phosphatidylserine => Phosphatidylethanolamine. Phosphatidylserine <=> Phosphatidylethanolamine + CO2 (R02055, EC 4.1.1.65). Catalysed by phosphatidylserine decarboxylase: G7050_09590.

Further reactions
  1,2-Diacyl-sn-glycerol => Phosphatidate. ATP + 1,2-Diacyl-sn-glycerol <=> ADP + Phosphatidate (R02240, EC 2.7.1.107). Catalysed by diacylglycerol kinase (ATP): G7050_12430.
  Phosphatidylcholine => 1-Acyl-sn-glycero-3-phosphocholine. Phosphatidylcholine + H2O <=> 1-Acyl-sn-glycero-3-phosphocholine + Fatty acid (R01315, EC 3.1.1.4). Catalysed by phospholipase A1/A2: G7050_10600.
  Phosphatidylcholine => 2-Acyl-sn-glycero-3-phosphocholine. Phosphatidylcholine + H2O <=> 2-Acyl-sn-glycero-3-phosphocholine + Fatty acid (R01316, EC 3.1.1.32). Catalysed by phospholipase A1/A2: G7050_10600.
  sn-Glycero-3-phosphocholine => sn-Glycerol 3-phosphate + Choline. sn-Glycero-3-phosphocholine + H2O <=> Choline + sn-Glycerol 3-phosphate (R01030, EC 3.1.4.46). Catalysed by glycerophosphoryl diester phosphodiesterase: G7050_02090, G7050_12840.
  sn-Glycerol 3-phosphate <=> Glycerone phosphate. sn-Glycerol 3-phosphate + NAD+ <=> Glycerone phosphate + NADH + H+ (R00842, EC 1.1.1.94). Catalysed by glycerol-3-phosphate dehydrogenase (NAD(P)+): G7050_02925.
  1-Acyl-sn-glycerol 3-phosphate => Phosphatidate. Phosphatidate + CoA <=> 1-Acyl-sn-glycerol 3-phosphate + Acyl-CoA (R02241, EC 2.3.1.51). Catalysed by 1-acyl-sn-glycerol-3-phosphate acyltransferase: G7050_00530, G7050_04480, G7050_15255.
  sn-Glycerol 3-phosphate <=> Glycerone phosphate. sn-Glycerol 3-phosphate + NADP+ <=> Glycerone phosphate + NADPH + H+ (R00844, EC 1.1.1.94). Catalysed by glycerol-3-phosphate dehydrogenase (NAD(P)+): G7050_02925.
  Phosphatidylserine => 2-Acyl-sn-glycero-3-phosphoserine. Phosphatidylserine + H2O <=> 2-Acyl-sn-glycero-3-phosphoserine + Fatty acid (R04034, EC 3.1.1.32). Catalysed by phospholipase A1/A2: G7050_10600.
  Phosphatidylethanolamine => 1-Acyl-sn-glycero-3-phosphoethanolamine. Phosphatidylethanolamine + H2O <=> 1-Acyl-sn-glycero-3-phosphoethanolamine + Fatty acid (R02053, EC 3.1.1.4). Catalysed by phospholipase A1/A2: G7050_10600.
  sn-Glycero-3-phosphoethanolamine => Ethanolamine + sn-Glycerol 3-phosphate. sn-Glycero-3-phosphoethanolamine + H2O <=> Ethanolamine + sn-Glycerol 3-phosphate (R01470, EC 3.1.4.46). Catalysed by glycerophosphoryl diester phosphodiesterase: G7050_02090, G7050_12840.
  Phosphatidylethanolamine => 2-Acyl-sn-glycero-3-phosphoethanolamine. Phosphatidylethanolamine + H2O <=> 2-Acyl-sn-glycero-3-phosphoethanolamine + Fatty acid (R02054, EC 3.1.1.32). Catalysed by phospholipase A1/A2: G7050_10600.
  Phosphatidylglycerol => Cardiolipin. 2 Phosphatidylglycerol <=> Cardiolipin + Glycerol (R07390, EC 2.7.8.-). Catalysed by cardiolipin synthase A/B: cls (G7050_04155).

This pathway is Glycerophospholipid metabolism - Dysgonomonas sp. HDW5A.
KEGG pathway dys00564
Class: Metabolism > Lipid metabolism

Modules complete in this genome
  Phosphatidylethanolamine (PE) biosynthesis, PA => PS => PE (M00093)
